CDP-diacylglycerol biosynthesis in Novosphingobium umbonatum

Class: Phospholipid metabolism. Proteins placed by automatic annotation (unreviewed entries).

Sub-pathway: CDP-diacylglycerol from sn-glycerol 3-phosphate
Step 3 of 3: phosphatidate cytidylyltransferase (EC 2.7.7.41). Genes: EOE18_04485 (A0A3S2V871)
  a 1,2-diacyl-sn-glycero-3-phosphate + CTP + H(+) = a CDP-1,2-diacyl-sn-glycerol + diphosphate [RHEA:16229]
